MapMan bin: RNA biosynthesis > transcriptional regulation > transcription factor (LIM)
Species: Marchantia polymorpha
Database: MapMan bin assignment (PLAZA 5.0)
Identifier: 15.5.39
Parent bin: RNA biosynthesis > transcriptional regulation

Genes assigned to this bin (1):
- Mapoly0080s0053
